# Signaling pathways regulating pluripotency of stem cells - Ovis canadensis (bighorn sheep)
KEGG pathway ocan04550
Organism: Ovis canadensis (bighorn sheep) (Eukaryotes > Animals > Mammals > Artiodactyla)
Genes are placed on KEGG's reference pathway by orthology. The organism may not use every step.
Only part of this genome's gene assignments is listed here.
Class: Cellular Processes > Cellular community - eukaryotes

[Interactions and regulation (reference wiring, genes placed by orthology)]
  LIF activates IL6ST.
  IL6ST activates JAK1/JAK2/JAK3, GRB2 and PIK3CD group (PIK3CD, PIK3CA, PIK3CB, PIK3R1, PIK3R2, PIK3R3).
  PIK3CD group indirectly activates AKT3/AKT2/AKT1.
  GRB2 indirectly activates MAP2K1/MAP2K2.
  MAP2K1/MAP2K2 activates MAPK1/MAPK3 by phosphorylation.
  MAPK1/MAPK3 inhibits TBX3.
  JAK1/JAK2/JAK3 activates STAT3.
  STAT3 induces expression of KLF4 and MYC.
  KLF4 induces expression of SOX2.
  INHBA/INHBC/INHBE activates ACVR1B group (ACVR1B, ACVR1C, ACVR2A, ACVR2B).
  ACVR1B group activates SMAD2/SMAD3.
  NODAL activates ACVR1B group.
  BMP4 activates BMPR1A/BMPR1B/BMPR2.
  BMPR1A/BMPR1B/BMPR2 activates SMAD1/SMAD5.
  BMPR1A/BMPR1B/BMPR2 indirectly inhibits MAPK1/MAPK3 and MAPK13/MAPK11/MAPK12.
  SMAD1/SMAD5 induces expression of ID2/ID4.
  SMAD1/SMAD5 binds SMAD4.
  WNT1 group (WNT1, WNT2, WNT2B, WNT4, WNT5A, WNT5B, WNT6, WNT10A, WNT10B, WNT11, WNT16) activates FZD2 group (FZD2, FZD3, FZD4, FZD8, FZD5, FZD6, FZD7, FZD1, FZD10, FZD9).
  FZD2 group activates DVL1/DVL3/DVL2.
  DVL1/DVL3/DVL2 inhibits GSK3B.
  GSK3B inhibits CTNNB1 by phosphorylation.
  CTNNB1 inhibits TCF3.
  The complex of APC2/APC + AXIN1/AXIN2 + CTNNB1 activates TCF7.
  SMAD2/SMAD3 binds SMAD4.
  FGFR1 group (FGFR1, FGFR2, FGFR3, FGFR4) activates KRAS/NRAS and PIK3CD group.
  KRAS/NRAS activates RAF1.
  RAF1 activates MAP2K1/MAP2K2 by phosphorylation.
  IGF1 activates IGF1R.
  IGF1R activates PIK3CD group.
  WNT1 group activates FZD2 group.
  GSK3B inhibits MYC by phosphorylation.

[Genes]
  WNT2 (138439319): wingless-type MMTV integration site family, member 2 [K00182]
  WNT2B (138446021): wingless-type MMTV integration site family, member 2 [K00182]
  WNT4 (138434427): wingless-type MMTV integration site family, member 4 [K00408]
  WNT5A (138424503): wingless-type MMTV integration site family, member 5 [K00444]
  WNT5B (138436066): wingless-type MMTV integration site family, member 5 [K00444]
  WNT6 (138432888): wingless-type MMTV integration site family, member 6 [K00445]
  PIK3CD (138416502): phosphatidylinositol-4,5-bisphosphate 3-kinase catalytic subunit alpha/beta/delta [K00922; EC 2.7.1.153]
  PIK3CA (138423491): phosphatidylinositol-4,5-bisphosphate 3-kinase catalytic subunit alpha/beta/delta [K00922; EC 2.7.1.153]
  PIK3CB (138425832): phosphatidylinositol-4,5-bisphosphate 3-kinase catalytic subunit alpha/beta/delta [K00922; EC 2.7.1.153]
  WNT10A (138432887): wingless-type MMTV integration site family, member 10 [K01357]
  WNT10B (138438206): wingless-type MMTV integration site family, member 10 [K01357]
  WNT11 (138420003): wingless-type MMTV integration site family, member 11 [K01384]
  WNT16 (138439459): wingless-type MMTV integration site family, member 16 [K01558]
  APC2 (138441279): adenomatosis polyposis coli protein [K02085]
  APC (138443234): adenomatosis polyposis coli protein [K02085]
  CTNNB1 (138424209): catenin beta 1 [K02105]
  AXIN1 (138428695): axin 1 [K02157]
  FZD2 (138415258): frizzled 2 [K02235]
  FZD3 (138433666): frizzled 3 [K02329]
  DVL1 (138416564): segment polarity protein dishevelled [K02353]
  DVL3 (138435188): segment polarity protein dishevelled [K02353]
  DVL2 (138447490): segment polarity protein dishevelled [K02353]
  FZD4 (138427180): frizzled 4 [K02354]
  FZD8 (138416932): frizzled 5/8 [K02375]
  FZD5 (138434154): frizzled 5/8 [K02375]
  FZD6 (138445915): frizzled 6 [K02376]
  FZD7 (138432853): frizzled 1/7 [K02432]
  FZD1 (138439096): frizzled 1/7 [K02432]
  TCF7 (138441292): transcription factor 7 [K02620]
  PIK3R1 (138421834): phosphoinositide-3-kinase regulatory subunit alpha/beta/delta [K02649]
  PIK3R2 (138440105): phosphoinositide-3-kinase regulatory subunit alpha/beta/delta [K02649]
  PIK3R3 (138440360): phosphoinositide-3-kinase regulatory subunit alpha/beta/delta [K02649]
  FZD10 (138422280): frizzled 9/10 [K02842]
  FZD9 (138428705): frizzled 9/10 [K02842]
  GSK3B (138421119): glycogen synthase kinase 3 beta [K03083; EC 2.7.11.26]
  WNT1 (138438205): wingless-type MMTV integration site family, member 1 [K03209]
  FGFR1 (138430961): fibroblast growth factor receptor 1 [K04362; EC 2.7.10.1]
  GRB2 (138414544): growth factor receptor-bound protein 2 [K04364]
  RAF1 (138424298): RAF proto-oncogene serine/threonine-protein kinase [K04366; EC 2.7.11.1]
  MAP2K1 (138444295): mitogen-activated protein kinase kinase 1 [K04368; EC 2.7.12.2]
  MAP2K2 (138440265): mitogen-activated protein kinase kinase 2 [K04369; EC 2.7.12.2]
  MAPK1 (138422868): mitogen-activated protein kinase 1/3 [K04371; EC 2.7.11.24]
  MAPK3 (138428981): mitogen-activated protein kinase 1/3 [K04371; EC 2.7.11.24]
  MYC (138446185): Myc proto-oncogene protein [K04377]
  AXIN2 (138414592): axin 2 [K04385]
  MAPK13 (138425840): p38 MAP kinase [K04441; EC 2.7.11.24]
  MAPK11 (138436199): p38 MAP kinase [K04441; EC 2.7.11.24]
  MAPK12 (138436200): p38 MAP kinase [K04441; EC 2.7.11.24]
  JAK2 (138433579): Janus kinase 2 [K04447; EC 2.7.10.2]
  AKT3 (138416431): RAC serine/threonine-protein kinase [K04456; EC 2.7.11.1]
  AKT2 (138418135): RAC serine/threonine-protein kinase [K04456; EC 2.7.11.1]
  AKT1 (138423522): RAC serine/threonine-protein kinase [K04456; EC 2.7.11.1]
  SMAD2 (138428157): mothers against decapentaplegic homolog 2 [K04500]
  SMAD4 (138428183): mothers against decapentaplegic homolog 4 [K04501]
  BMP4 (138444417): bone morphogenetic protein 4 [K04662]
  NODAL (138430293): nodal [K04666]
  INHBA (138438893): inhibin beta A chain [K04667]
  ACVR2A (138433974): activin receptor type-2A [K04670; EC 2.7.11.30]
  BMPR2 (138434114): bone morphogenetic protein receptor type-2 [K04671; EC 2.7.11.30]
  BMPR1A (138430266): bone morphogenetic protein receptor type-1A [K04673; EC 2.7.11.30]
  SMAD1 (138422184): mothers against decapentaplegic homolog 1 [K04676]
  STAT3 (138447597): signal transducer and activator of transcription 3 [K04692]
  IL6ST (138421990): interleukin 6 signal transducer [K05060]
  IGF1R (138423343): insulin-like growth factor 1 receptor [K05087; EC 2.7.10.1]
  FGFR2 (138427786): fibroblast growth factor receptor 2 [K05093; EC 2.7.10.1]
  FGFR3 (138442224): fibroblast growth factor receptor 3 [K05094; EC 2.7.10.1]
  FGFR4 (138441175): fibroblast growth factor receptor 4 [K05095; EC 2.7.10.1]
  LIF (138422314): leukemia inhibitory factor [K05419]
  IGF1 (138437601): insulin-like growth factor 1 [K05459]
  KRAS (138437725): GTPase KRas [K07827]
  NRAS (138446533): GTPase NRas [K07828]
  ONECUT1 (138443670): one cut domain, family member 1 (hepatocyte nuclear factor 6) [K08026]
  PAX6 (138420947): paired box protein 6 [K08031]
  TCF3 (138440353): transcription factor E2-alpha [K09063]
  HAND1 (138440452): heart-and neural crest derivatives-expressed protein 1 [K09071]
  NEUROG1 (138441828): neurogenin 1 [K09081]
  OTX1 (138436836): homeobox protein OTX1 [K09326]
  ISL1 (138421700): insulin gene enhancer protein ISL-1 [K09370]
  ZFHX3 (138418666): zinc finger homeobox protein 3 [K09378]
  TBX3 (138422534): T-box protein 3 [K10177]
  RIF1 (138433952): telomere-associated protein RIF1 [K11138]
  JAK1 (138442403): Janus kinase 1 [K11217; EC 2.7.10.2]
  JAK3 (138440116): Janus kinase 3 [K11218; EC 2.7.10.2]
  138418809: polycomb group RING finger protein 6 [K11470]
  PCGF6 (138427524): polycomb group RING finger protein 6 [K11470]
  PCGF5 (138427689): polycomb group RING finger protein 5 [K11489]
  ACVR1B (138435768): activin receptor type-1B [K13567; EC 2.7.11.30]
  ACVR1C (138433941): activin receptor type-1C [K13568; EC 2.7.11.30]
  BMPR1B (138442406): bone morphogenetic protein receptor type-1B [K13578; EC 2.7.11.30]
  ACVR2B (138424493): activin receptor type-2B [K13596; EC 2.7.11.30]
  SMARCAD1 (138442402): SWI/SNF-related matrix-associated actin-dependent regulator of chromatin subfamily A containing DEAD/H box 1 [K14439; EC 5.6.2.-]
  MEIS1 (138435529): homeobox protein Meis1 [K15613]
  SMAD5 (138441315): mothers against decapentaplegic homolog 5 [K16790]
  SOX2 (138435262): transcription factor SOX2 (SOX group B) [K16796]
  ID2 (138436650): DNA-binding protein inhibitor ID2 [K17693]
  ID4 (138425761): DNA-binding protein inhibitor ID4 [K17695]
  KLF4 (138432543): krueppel-like factor 4 [K17846]
  MYF5 (138435697): myogenic factor 5 [K18484]
  ZIC3 (138930011): zinc finger protein ZIC 3 [K18487]
  DLX5 (138439677): homeobox protein DLX5 [K18489]
  LHX5 (138422704): LIM homeobox protein 5 [K18493]
  SKIL (138435360): Ski-like protein [K18499]
  INHBC (138435855): inhibin beta C chain [K22688]
  INHBE (138435854): inhibin beta E chain [K22689]
  SMAD3 (138443322): mothers against decapentaplegic homolog 3 [K23605]
